Organism: Solanum tuberosum
Source: PotatoCyc_SGN Gramene table (computationally predicted pathway/genome database)

Reaction steps:
1. coenzyme A + acetate + ATP <=> acetyl-CoA + diphosphate + AMP (EC 6.2.1.1)
   enzyme: ACETYL-COA SYNTHETASE, encoded by SGNU272340, SGNU293331, SGNU297338, SGNU276572, SGNU291833, SGNU282339, SGNU274210

Genes (7): SGNU272340, SGNU293331, SGNU297338, SGNU276572, SGNU291833, SGNU282339, SGNU274210

This is the pathway acetate utilization

Identifier: ACETATEUTIL-PWY
Synonyms: superpathway of acetic acid utilization and formation
Pathway class: Carboxylic Acid Degradation
Evidence in the reference record: computational
